Organism: Yoonia maricola. Proteins placed by automatic annotation (unreviewed entries).

Sub-pathway: CDP-diacylglycerol from sn-glycerol 3-phosphate
Step 1 of 3: glycerol-3-phosphate 1-O-acyltransferase (EC 2.3.1.15). Genes: BC777_3332 (A0A2M8W326)
  sn-glycerol 3-phosphate + an acyl-CoA = a 1-acyl-sn-glycero-3-phosphate + CoA [RHEA:15325]
Step 3 of 3: phosphatidate cytidylyltransferase (EC 2.7.7.41). Genes: BC777_0793 (A0A2M8WM04)
  a 1,2-diacyl-sn-glycero-3-phosphate + CTP + H(+) = a CDP-1,2-diacyl-sn-glycerol + diphosphate [RHEA:16229]

Pathway: CDP-diacylglycerol biosynthesis (phospholipid metabolism) in Yoonia maricola.
